MapMan bin: RNA biosynthesis > RNA polymerase II-dependent transcription > RNA polymerase-II phosphorylation/dephosphorylation > CTDK-I protein kinase complex > T-class cyclin regulatory component
Species: Utricularia gibba
Database: MapMan bin assignment (PLAZA 5.0)
Identifier: 15.3.2.1.2
Parent bin: RNA biosynthesis > RNA polymerase II-dependent transcription > RNA polymerase-II phosphorylation/dephosphorylation > CTDK-I protein kinase complex

Genes assigned to this bin (1):
- unitig_52.g17174
